A KEGG organism pathway
Organism: Candidatus Nitrososphaera gargensis (Prokaryotes > Archaea > Nitrososphaerota > Nitrososphaera)
The steps and any description are KEGG's general ones. This genome's genes are matched to them by orthology.

Interactions and regulation (reference wiring, genes placed by orthology)
- Ngar_c02530 [MMAB] activates Cob(II)alamin by binding.
- Cobamide coenzyme binds Ngar_c25010 [MMAA].

Genes
- Ngar_c02530: putative ATP--cobalamin adenosyltransferase [K00798; EC 2.5.1.17]
- Ngar_c25010: ABC transporter, ATP-binding protein [K07588; EC 3.6.5.-]
- metH1 (Ngar_c04920): putative methionine synthase [K00548; EC 2.1.1.13]
- metH2 (Ngar_c04950): putative methionine synthase [K00548; EC 2.1.1.13]

This pathway is Cobalamin transport and metabolism - Candidatus Nitrososphaera gargensis.
KEGG pathway nga04980
Class: Organismal Systems > Digestive system
